Organism: Rattus norvegicus (translated from human by orthology)
Modification: phosphorylation

Substrates and sites (the sources may list a subunit or partner of the modifying enzyme):
1. Esr1: Ser123 [SIGNOR; PMID 10949034]
2. Nr5a1: Ser203 [SIGNOR; PMID 17901130]
3. Polr2a: Ser1619 [SIGNOR; PMID 14662762, 24746699]; Ser1864 [SIGNOR; PMID 14662762, 24746699]; Ser1882 [SIGNOR; PMID 14662762, 24746699]; Ser1913 [SIGNOR; PMID 14662762, 24746699]; Ser1920 [SIGNOR; PMID 14662762, 24746699]; Ser1927 [SIGNOR; PMID 14662762, 24746699]; Ser1934 [SIGNOR; PMID 14662762, 24746699]

Enzyme: Gtf2h1